EMBL GEMs Runella limosa DSM 17973: Murein Biosynthesis
Organism: Runella limosa DSM 17973
9 reactions and 5 genes.
The model file names no subsystems; reactions are grouped by the subsystem or pathway that their identifiers have in BiGG, VMH, KEGG or MetaCyc, so a group may be only a fragment of its pathway.

- H2O + Two linked disacharide pentapeptide and tripeptide murein units (uncrosslinked, middle of chain) -> D-Alanine + Two linked disacharide tetrapeptide and tripeptide murein units (uncrosslinked, middle of chain) in the periplasm. Murein D,D-carboxypeptidase (murein5p3p) (periplasm) (EC 3.4.16.4), no gene assigned.
- 2 Undecaprenyl-diphospho-N-acetylmuramoyl-(N-acetylglucosamine)-L-ala-D-glu-meso-2,6-diaminopimeloyl-D-ala-D-ala [cytosol] -> 2 H+ [cytosol] + 2 Undecaprenyl diphosphate [cytosol] + Two linked disacharide pentapeptide murein units (uncrosslinked, middle of chain) [periplasm]. Murein polymerizing transglycosylase, encoded by WP_028522709.1 or WP_028526679.1 or WP_037301047.1.
- Two linked disacharide pentapeptide murein units (uncrosslinked, middle of chain) -> D-Alanine + Two disacharide linked murein units, pentapeptide crosslinked tetrapeptide (A2pm->D-ala) (middle of chain) in the periplasm. Murein crosslinking transpeptidase 1A:(A2pm->D-ala) (periplasm), encoded by WP_028524459.1.
- H2O + Two disacharide linked murein units, pentapeptide crosslinked tetrapeptide (A2pm->D-ala) (middle of chain) -> D-Alanine + Two disacharide linked murein units, tetrapeptide corsslinked tetrapeptide (A2pm->D-ala) (middle of chain) in the periplasm. Murein D,D-carboxypeptidase (murein5px4p) (periplasm) (EC 3.4.16.4), no gene assigned.
- Two linked disacharide pentapeptide murein units (uncrosslinked, middle of chain) -> D-Alanyl-D-alanine + Two disacharide linked murein units, pentapeptide corsslinked tripeptide (A2pm->A2pm) (middle of chain) in the periplasm. Murein crosslinking transpeptidase 1B:(A2pm->A2pm) (periplasm), encoded by WP_028524459.1.
- H2O + Two disacharide linked murein units, pentapeptide corsslinked tripeptide (A2pm->A2pm) (middle of chain) -> D-Alanyl-D-alanine + Two disacharide linked murein units, tripeptide crosslinked tripeptide (A2pm->A2pm) (middle of chain) in the periplasm. Murein L,D-carboxypeptidase (murein5px3p) (periplasm) (EC 3.4.17.13), no gene assigned.
- Undecaprenyl-diphospho-N-acetylmuramoyl-(N-acetylglucosamine)-L-ala-D-glu-meso-2,6-diaminopimeloyl-D-ala-D-ala [cytosol] + Two linked disacharide pentapeptide murein units (uncrosslinked, middle of chain) [periplasm] -> H+ [cytosol] + Undecaprenyl diphosphate [cytosol] + Three linked disacharide pentapeptide murein units (uncrosslinked, middle of chain) [periplasm]. Murein polymerizing transglycosylase 2 (three linked units), encoded by WP_037301047.1 or WP_084332302.1.
- Three linked disacharide pentapeptide murein units (uncrosslinked, middle of chain) -> 2 D-Alanine + Three disacharide linked murein units (pentapeptide crosslinked tetrapeptide (A2pm->D-ala) tetrapeptide corsslinked tetrapeptide (A2pm->D-ala)) (middle of chain) in the periplasm. Murein crosslinking transpeptidase 1A:(A2pm->D-ala) (periplasm), encoded by WP_028524459.1.
- H2O + Three disacharide linked murein units (pentapeptide crosslinked tetrapeptide (A2pm->D-ala) tetrapeptide corsslinked tetrapeptide (A2pm->D-ala)) (middle of chain) -> D-Alanine + Three disacharide linked murein units (tetrapeptide crosslinked tetrapeptide (A2pm->D-ala) & tetrapeptide corsslinked tetrapeptide (A2pm->D-ala)) (middle of chain) in the periplasm. Murein D,D-carboxypeptidase (murein5px4px4p) (periplasm) (EC 3.4.16.4), no gene assigned.

Genes: WP_028524459.1, WP_028522709.1, WP_028526679.1, WP_037301047.1, WP_084332302.1